L-methionine biosynthesis via de novo pathway in Paenalicyclobacillus macrosporangiidus

Class: Amino-acid biosynthesis. Proteins placed by automatic annotation (unreviewed entries).

Sub-pathway: L-homoserine from L-aspartate
Step 1 of 3: aspartate kinase (EC 2.7.2.4). Genes: SAMN05421543_10789 (A0A1I7ISI2), SAMN05421543_12052 (A0A1I7KWT7)
  L-aspartate + ATP = 4-phospho-L-aspartate + ADP [RHEA:23776]
Step 2 of 3: aspartate-semialdehyde dehydrogenase (EC 1.2.1.11). Genes: asd (SAMN05421543_10788, A0A1I7ISJ0)
  L-aspartate 4-semialdehyde + phosphate + NADP(+) = 4-phospho-L-aspartate + NADPH + H(+) [RHEA:24284]
Step 3 of 3: homoserine dehydrogenase (EC 1.1.1.3). Genes: SAMN05421543_10882 (A0A1I7J2J8)
  L-homoserine + NADP(+) = L-aspartate 4-semialdehyde + NADPH + H(+) [RHEA:15761]

Sub-pathway: L-methionine from L-homocysteine (MetH route)
Step 1 of 1: methionine synthase (EC 2.1.1.13). Genes: SAMN05421543_10554 (A0A1I7HR94)
  (6S)-5-methyl-5,6,7,8-tetrahydrofolate + L-homocysteine = (6S)-5,6,7,8-tetrahydrofolate + L-methionine [RHEA:11172]

Sub-pathway: O-acetyl-L-homoserine from L-homoserine
Step 1 of 1: homoserine O-acetyltransferase (EC 2.3.1.31). Genes: metXA (SAMN05421543_101259, A0A1I7FHM5)
  L-homoserine + acetyl-CoA = O-acetyl-L-homoserine + CoA [RHEA:13701]
